L-histidine degradation into L-glutamate in Haloechinothrix aidingensis

Class: Amino-acid degradation. Proteins placed by automatic annotation (unreviewed entries).

Sub-pathway: N-formimidoyl-L-glutamate from L-histidine
Step 1 of 3: histidine ammonia-lyase (EC 4.3.1.3). Genes: hutH (H0B56_16175, A0A838AD00)
  L-histidine = trans-urocanate + NH4(+) [RHEA:21232]
Step 2 of 3: urocanate hydratase (EC 4.2.1.49). Genes: hutU (H0B56_16180, A0A838AD64)
  4-imidazolone-5-propanoate = trans-urocanate + H2O [RHEA:13101]
Step 3 of 3: imidazolonepropionase (EC 3.5.2.7). Genes: hutI (H0B56_16195, A0A838ACZ9)
  4-imidazolone-5-propanoate + H2O = N-formimidoyl-L-glutamate [RHEA:23660]
